3,5-dimethoxytoluene biosynthesis

Organism: Cucumis sativus
Source: CucumberCyc enzyme list, placed on PMN pathways by enzyme name (computationally predicted pathway/genome database)

Identifier: PWY-7076
Synonyms: DMT biosynthesis
Pathway class: Aromatic Compound Biosynthesis; Aroma Compound Biosynthesis
Expected taxonomic range: Spermatophyta
Expected taxonomic range: Spermatophyta
References: PMID 12123815, 16233496, 12177504, 16361520, 18413608

Summary (from the reference record of this pathway):
Research in floral scent has been intensified over the last few decades indicating its importance for biological (pollination, defense), economical (perfume) and breeding (ornamental plants) purposes. Currently, 1719 volatile compounds involved in emitting floral scent comprising 991 species from 90 families and 38 orders have been listed. Amongst them roses with more than 25.000 cultivars make up an important part and research on scent, color and durability has shed some light on the biosynthesis of the main scents found in roses [PMID 12123815] [PMID 16233496] [PMID 12177504]. Modern roses have been derived from European and Chinese roses, all of them being different in the chemical compounds they emit as scent. Chinese roses produce aromatic compounds such as 3,5-dimethoxytoluene (DMT) (this pathway) and 1,3,5-trimethoxybenzene (TMB) (see 1,3,5-trimethoxybenzene biosynthesis) whereas European roses predominantly emit 2-phenylethanol (see phenylethanol biosynthesis) and monoterpenes. In modern roses as a result of a long and intensive history of breeding, both 1,3,5-trimethoxybenzene and 3,5-dimethoxytoluene occur emanating the typical "tea aroma' scent [PMID 16361520] [PMID 18413608]. A number of O-methyltransferases have been identified which catalyze in vitro the two steps of the DMT pathway. It has been demonstrated that in dependence of the availability of substrates the orcinol O-methyltransferases (OOMT's) carry out steps in both DMT- and 1,3,5-trimethoxybenzene biosynthesis which underlines their enzymatic multifunctionality. Based upon the different catalytic properties of OOMT1 and OOMT2 from Rose x hybrid [PMID 12177504] the sequential methylation of orcinol to 3,5-dimethoxytoluene could be demonstrated. Interestingly, only a single amino acid polymorphism in the phenolic substrate binding site seems to be responsible for the different catalytic efficiency of OMT1 and OMT2 towards their preferred substrates [PMID 18413608]. Other orcinol O-methyltransferases were involved in the formation of 3-methoxy-5-hydroxytoluene (this pathway) as well as in the formation of 3,5-dimethoxyphenol (see 1,3,5-trimethoxybenzene biosynthesis) [PMID 12123815] indicating their possible involvement in both pathways.

Reaction steps:
1. S-adenosyl-L-methionine + orcinol => H+ + 3-methoxy 5 hydroxytoluene + S-adenosyl-L-homocysteine (EC 2.1.1.6; RXN-9017)
   enzyme: orcinol O-methyltransferase, encoded by Cucsa.309490, Cucsa.078900, Cucsa.078910, Cucsa.148920, Cucsa.148930, Cucsa.181240
2. S-adenosyl-L-methionine + 3-methoxy 5 hydroxytoluene => H+ + 3,5-dimethoxytoluene + S-adenosyl-L-homocysteine (EC 2.1.1.-; RXN-9018)
   enzyme: 3-methoxy-5-hydroxytoluene O-methyltransferase, encoded by Cucsa.309490, Cucsa.078900, Cucsa.078910, Cucsa.148920, Cucsa.181240

Genes (6): Cucsa.309490, Cucsa.078900, Cucsa.078910, Cucsa.148920, Cucsa.148930, Cucsa.181240
